One subsystem of 16bestgem Ectocarpus fasciculatus MALE, a genome-scale metabolic model of Ectocarpus fasciculatus: 5 reactions and 35 genes.

- D-glucopyranose + ATP => D-glucopyranose 6-phosphate + ADP + H+ in the cytosol. hexokinase, encoded by (E_fasciculatus_M_contig13_2771_1) or (E_fasciculatus_M_contig69_16426_1) or (E_fasciculatus_M_contig20_6660_1) or (E_fasciculatus_M_contig63_15819_1) or (E_fasciculatus_M_contig127_2471_1).
- α-D-glucose 6-phosphate <=> β-D-fructofuranose 6-phosphate in the cytosol. beta-D-Glucose 6-phosphate ketol-isomerase, encoded by (E_fasciculatus_M_contig260_8786_1) or (E_fasciculatus_M_contig194_6093_1) or (E_fasciculatus_M_contig253_8492_1).
- β-D-fructofuranose 6-phosphate + L-glutamine <=> D-glucosamine 6-phosphate + L-glutamate in the cytosol. D-fructose-6-phosphate amidotransferase, encoded by (E_fasciculatus_M_contig36_11473_1) or (E_fasciculatus_M_contig8_17588_1) or (E_fasciculatus_M_contig54_14625_1) or (E_fasciculatus_M_contig8_17588_1 and E_fasciculatus_M_contig54_14625_1) or (E_fasciculatus_M_contig99_19135_1).
- N-acetyl-D-glucosamine 6-phosphate <=> N-acetyl-α-D-glucosamine 1-phosphate in the cytosol. N-Acetyl-D-glucosamine 1-phosphate 1,6-phosphomutase, encoded by (E_fasciculatus_M_contig232_7832_1 and E_fasciculatus_M_contig639_15889_1 and E_fasciculatus_M_contig639_15891_1 and E_fasciculatus_M_contig232_7838_1 and E_fasciculatus_M_contig639_15887_1 and E_fasciculatus_M_contig243_8143_1 and E_fasciculatus_M_contig639_15890_1 and E_fasciculatus_M_contig232_7831_1 and E_fasciculatus_M_contig390_12079_1 and E_fasciculatus_M_contig639_15888_1 and E_fasciculatus_M_contig243_8151_1 and E_fasciculatus_M_contig288_9467_1 and E_fasciculatus_M_contig53_14540_1 and E_fasciculatus_M_contig708_16836_1) or (E_fasciculatus_M_contig190_5967_1) or (E_fasciculatus_M_contig232_7832_1) or (E_fasciculatus_M_contig53_14539_1 and E_fasciculatus_M_contig390_12080_1) or (E_fasciculatus_M_contig639_15887_1 and E_fasciculatus_M_contig243_8151_1 and E_fasciculatus_M_contig243_8143_1 and E_fasciculatus_M_contig639_15890_1) or (E_fasciculatus_M_contig232_7831_1 and E_fasciculatus_M_contig288_9467_1 and E_fasciculatus_M_contig639_15889_1).
- UTP + N-acetyl-α-D-glucosamine 1-phosphate + H+ => UDP-N-acetyl-α-D-glucosamine + diphosphate in the cytosol. UTP:N-acetyl-alpha-D-glucosamine-1-phosphate uridylyltransferase, encoded by (E_fasciculatus_M_contig38_11745_1) or (E_fasciculatus_M_contig9_18481_1) or (E_fasciculatus_M_contig103_902_1) or (E_fasciculatus_M_contig74_17091_1) or (E_fasciculatus_M_contig1_152_1) or (E_fasciculatus_M_contig74_17091_1 and E_fasciculatus_M_contig38_11745_1) or (E_fasciculatus_M_contig22_7381_1).

Genes: E_fasciculatus_M_contig13_2771_1, E_fasciculatus_M_contig69_16426_1, E_fasciculatus_M_contig20_6660_1, E_fasciculatus_M_contig63_15819_1, E_fasciculatus_M_contig127_2471_1, E_fasciculatus_M_contig36_11473_1, E_fasciculatus_M_contig8_17588_1, E_fasciculatus_M_contig54_14625_1, E_fasciculatus_M_contig99_19135_1, E_fasciculatus_M_contig38_11745_1, E_fasciculatus_M_contig9_18481_1, E_fasciculatus_M_contig103_902_1, E_fasciculatus_M_contig74_17091_1, E_fasciculatus_M_contig1_152_1, E_fasciculatus_M_contig22_7381_1, E_fasciculatus_M_contig260_8786_1, E_fasciculatus_M_contig194_6093_1, E_fasciculatus_M_contig253_8492_1, E_fasciculatus_M_contig232_7832_1, E_fasciculatus_M_contig639_15889_1, E_fasciculatus_M_contig639_15891_1, E_fasciculatus_M_contig232_7838_1, E_fasciculatus_M_contig639_15887_1, E_fasciculatus_M_contig243_8143_1, E_fasciculatus_M_contig639_15890_1, E_fasciculatus_M_contig232_7831_1, E_fasciculatus_M_contig390_12079_1, E_fasciculatus_M_contig639_15888_1, E_fasciculatus_M_contig243_8151_1, E_fasciculatus_M_contig288_9467_1, E_fasciculatus_M_contig53_14540_1, E_fasciculatus_M_contig708_16836_1, E_fasciculatus_M_contig190_5967_1, E_fasciculatus_M_contig53_14539_1, E_fasciculatus_M_contig390_12080_1

Subsystem: UDP-N-acetyl-D-glucosamine biosynthesis II